2494701.30 (emmamglass/ProbioticsAndWomensHealth): Fatty acid biosynthesis
Organism: Enterobacter chengduensis
41 reactions and 32 genes.
The model file names no subsystems; reactions are grouped by the subsystem or pathway that their identifiers have in BiGG, VMH, KEGG or MetaCyc, so a group may be only a fragment of its pathway.
The model names genes by KEGG entries, such as pej:FYC62_16420. These are probably homologs, not this organism's own genes.

- R-3-hydroxypalmitoyl-acyl-carrierprotein- + NADP + 2 H+ ⇌ 3-oxohexadecanoyl-acp + NADPH in the cytosol. (3R)-3-Hydroxypalmitoyl-[acyl-carrier-protein]:NADP+ oxidoreductase (EC 1.1.1.100, 2.3.1.85, 2.3.1.86), encoded by pej:FYC62_16420 or hqi:H9L05_06265 or eel:EUBELI_20280 or echg:FY206_09930 or echg:FY206_07150 or bli:BL03119 or brw:GOP56_10450 or mphl:MPHLCCUG_04234 or mthi:C7M52_02640 or pjd:Pjdr2_1692 or bbe:BBR47_56790 or kba:A0U89_04040.
- Myristoyl-ACP + Malonyl-acyl-carrierprotein- ⇌ CO2 + 3-oxohexadecanoyl-acp + ACP in the cytosol. 3-oxoacyl-[acyl-carrier-protein] synthase (EC 2.3.1.179, 2.3.1.180, 2.3.1.41), encoded by eau:DI57_03525 or echg:FY206_09940 or echg:FY206_15905.
- H+ + Malonyl-CoA + ACP ⇌ CoA + Malonyl-acyl-carrierprotein- in the cytosol. FabD (EC 2.3.1.39, 2.3.1.85, 2.3.1.86), encoded by echg:FY206_22590 or echg:FY206_09925.
- Butyryl-ACP + Malonyl-acyl-carrierprotein- ⇌ CO2 + 3-Oxohexanoyl-[acp] + ACP in the cytosol. 3-oxo-hexanoyl-[acyl-carrier protein] synthase (EC 2.3.1.179, 2.3.1.180, 2.3.1.41), encoded by eau:DI57_03525 or echg:FY206_09940 or echg:FY206_15905.
- D-3-Hydroxyhexanoyl-[acp] + NADP ⇌ 3-Oxohexanoyl-[acp] + NADPH in the cytosol. 3-Hydroxyhexanoyl-[Acyl-Carrier Protein] Reductase (EC 1.1.1.100, 2.3.1.85, 2.3.1.86), encoded by pej:FYC62_16420 or hqi:H9L05_06265 or eel:EUBELI_20280 or echg:FY206_09930 or echg:FY206_07150 or bli:BL03119 or brw:GOP56_10450 or mphl:MPHLCCUG_04234 or mthi:C7M52_02640 or pjd:Pjdr2_1692 or bbe:BBR47_56790 or kba:A0U89_04040.
- Octanoyl-ACP + Malonyl-acyl-carrierprotein- ⇌ CO2 + 3-oxodecanoyl-acp + ACP in the cytosol. 3-oxo-decanoyl-[acyl-carrier protein] synthase (EC 2.3.1.179, 2.3.1.180, 2.3.1.41), encoded by eau:DI57_03525 or echg:FY206_09940 or echg:FY206_15905.
- (R)-3-Hydroxydecanoyl-[acyl-carrier protein] + NADP ⇌ 3-oxodecanoyl-acp + NADPH + H+ in the cytosol. (3R)-3-Hydroxydecanoyl-[acyl-carrier-protein]:NADP+ oxidoreductase (EC 1.1.1.100, 2.3.1.85, 2.3.1.86), encoded by pej:FYC62_16420 or hqi:H9L05_06265 or eel:EUBELI_20280 or echg:FY206_09930 or echg:FY206_07150 or bli:BL03119 or brw:GOP56_10450 or mphl:MPHLCCUG_04234 or mthi:C7M52_02640 or pjd:Pjdr2_1692 or bbe:BBR47_56790 or kba:A0U89_04040.
- Dodecanoyl-ACP + Malonyl-acyl-carrierprotein- ⇌ CO2 + 3-oxotetradecanoyl-acp + ACP in the cytosol. Beta-Ketoacyl-Acp Synthetase (EC 2.3.1.179, 2.3.1.180, 2.3.1.41), encoded by eau:DI57_03525 or echg:FY206_09940 or echg:FY206_15905.
- HMA + NADP ⇌ 3-oxotetradecanoyl-acp + NADPH in the cytosol. 3-Oxo-Meristoyl-[Acyl-Carrier Protein] Reductase (EC 1.1.1.100, 2.3.1.85, 2.3.1.86), encoded by pej:FYC62_16420 or hqi:H9L05_06265 or eel:EUBELI_20280 or echg:FY206_09930 or echg:FY206_07150 or bli:BL03119 or brw:GOP56_10450 or mphl:MPHLCCUG_04234 or mthi:C7M52_02640 or pjd:Pjdr2_1692 or bbe:BBR47_56790 or kba:A0U89_04040.
- H+ + Hexanoyl-ACP + Malonyl-acyl-carrierprotein- ⇌ CO2 + 3-oxooctanoyl-acp + ACP in the cytosol. 3-oxo-octanoyl-[acyl-carrier protein] synthase (EC 2.3.1.179, 2.3.1.180, 2.3.1.41), encoded by eau:DI57_03525 or echg:FY206_09940 or echg:FY206_15905.
- (R)-3-Hydroxyoctanoyl-[acyl-carrier protein] + NADP ⇌ 3-oxooctanoyl-acp + NADPH + H+ in the cytosol. (3R)-3-Hydroxyoctanoyl-[acyl-carrier-protein]:NADP+ oxidoreductase (EC 1.1.1.100, 2.3.1.85, 2.3.1.86), encoded by pej:FYC62_16420 or hqi:H9L05_06265 or eel:EUBELI_20280 or echg:FY206_09930 or echg:FY206_07150 or bli:BL03119 or brw:GOP56_10450 or mphl:MPHLCCUG_04234 or mthi:C7M52_02640 or pjd:Pjdr2_1692 or bbe:BBR47_56790 or kba:A0U89_04040.
- Malonyl-acyl-carrierprotein- + Acetyl-ACP ⇌ CO2 + Acetoacetyl-ACP + ACP in the cytosol. Acetoacetyl-[Acyl-Carrier Protein] Synthase (EC 2.3.1.179, 2.3.1.180, 2.3.1.41), encoded by eau:DI57_03525 or echg:FY206_09940 or echg:FY206_15905.
- (R)-3-Hydroxybutanoyl-[acyl-carrier protein] + NADP ⇌ Acetoacetyl-ACP + NADPH in the cytosol. (3R)-3-Hydroxybutanoyl-[acyl-carrier protein]:NADP+ oxidoreductase (EC 1.1.1.100, 2.3.1.85, 2.3.1.86), encoded by pej:FYC62_16420 or hqi:H9L05_06265 or eel:EUBELI_20280 or echg:FY206_09930 or echg:FY206_07150 or bli:BL03119 or brw:GOP56_10450 or mphl:MPHLCCUG_04234 or mthi:C7M52_02640 or pjd:Pjdr2_1692 or bbe:BBR47_56790 or kba:A0U89_04040.
- Decanoyl-ACP + Malonyl-acyl-carrierprotein- ⇌ CO2 + 3-oxododecanoyl-acp + ACP in the cytosol. 3-oxo-dodecanoyl-[acyl-carrier protein] synthase (EC 2.3.1.179, 2.3.1.180, 2.3.1.41), encoded by eau:DI57_03525 or echg:FY206_09940 or echg:FY206_15905.
- D-3-Hydroxydodecanoyl-[acp] + NADP ⇌ 3-oxododecanoyl-acp + NADPH in the cytosol. 3-Oxo-Dodecanoyl-[Acyl-Carrier Protein] Reductase (EC 1.1.1.100, 2.3.1.85, 2.3.1.86), encoded by pej:FYC62_16420 or hqi:H9L05_06265 or eel:EUBELI_20280 or echg:FY206_09930 or echg:FY206_07150 or bli:BL03119 or brw:GOP56_10450 or mphl:MPHLCCUG_04234 or mthi:C7M52_02640 or pjd:Pjdr2_1692 or bbe:BBR47_56790 or kba:A0U89_04040.
- H+ + hexadecanoyl-acp + Malonyl-acyl-carrierprotein- ⇌ 3-Oxostearoyl-[acp] + CO2 + ACP in the cytosol. 3-Oxoacyl-[Acyl-Carrier-Protein] Synthase Homolog (EC 2.3.1.-, 2.3.1.179, 2.3.1.41), encoded by eau:DI57_03525 or echg:FY206_09940 or echg:FY206_15905.
- H2O + Decanoyl-ACP ⇌ H+ + Decanoate + ACP in the cytosol. fatty-acyl-ACP hydrolase (EC 3.1.2.-, 3.1.2.14), no gene assigned.
- H2CO3 + ATP + Acetyl-CoA → Malonyl-CoA + ADP + Phosphate + H+ in the cytosol. ACCOACr (EC 6.4.1.2), encoded by ecln:ECNIH4_02620 or echg:FY206_22165 or echg:FY206_17325 or eau:DI57_14490 or pay:PAU_01453.
- (R)-3-Hydroxyoctanoyl-[acyl-carrier protein] ⇌ (2E)-Octenoyl-[acp] + H2O in the cytosol. Fatty-Acid Synthase (EC 2.3.1.85, 2.3.1.86, 4.2.1.58), encoded by enc:ECL_00983 or eau:DI57_11060.
- NADPH + H+ + (2E)-Octenoyl-[acp] ⇌ NADP + Octanoyl-ACP in the cytosol. Enoyl-[Acyl-Carrier-Protein] Reductase (Nadph) (N-C8:0) (EC 1.3.1.10, 1.3.1.39, 2.3.1.85), encoded by ecle:ECNIH2_12385.
- NAD + Octanoyl-ACP ⇌ NADH + H+ + (2E)-Octenoyl-[acp] in the cytosol. Trans Oct-2-Enoyl-[Acp] Reductase (EC 1.3.1.9, 2.3.1.86), encoded by ecle:ECNIH2_12385 or stk:STP_0206 or echg:FY206_20085.
- D-3-Hydroxyhexanoyl-[acp] ⇌ (2E)-Hexenoyl-[acp] + H2O in the cytosol. Fatty-Acid Synthase (EC 2.3.1.85, 2.3.1.86, 4.2.1.58), encoded by enc:ECL_00983 or eau:DI57_11060.
- NADPH + H+ + (2E)-Hexenoyl-[acp] ⇌ Hexanoyl-ACP + NADP in the cytosol. Enoyl-[Acyl-Carrier-Protein] Reductase (Nadph) (N-C6:0) (EC 1.3.1.10, 1.3.1.39, 2.3.1.85), encoded by ecle:ECNIH2_12385.
- NAD + Hexanoyl-ACP ⇌ NADH + H+ + (2E)-Hexenoyl-[acp] in the cytosol. Trans Hex-2-Enoyl-[Acp]-Reductase (EC 1.3.1.9, 2.3.1.86), encoded by ecle:ECNIH2_12385 or stk:STP_0206 or echg:FY206_20085.
- (R)-3-Hydroxydecanoyl-[acyl-carrier protein] ⇌ (2E)-Decenoyl-[acp] + H2O + H+ in the cytosol. Fatty-Acid Synthase (EC 2.3.1.85, 2.3.1.86, 4.2.1.58), encoded by enc:ECL_00983 or eau:DI57_11060.
- (2E)-Decenoyl-[acp] ⇌ cis-3-Decenoyl-[acyl-carrier protein] in the cytosol. decenoyl-[acyl-carrier-protein] delta2-trans-delta3-cis-isomerase (EC 5.3.3.14), encoded by eau:DI57_11060.
- Decanoyl-ACP + NAD ⇌ NADH + 2 H+ + (2E)-Decenoyl-[acp] in the cytosol. 2enoyl-acp reductase (c10:0) (EC 1.3.1.9, 2.3.1.86), encoded by ecle:ECNIH2_12385 or stk:STP_0206 or echg:FY206_20085.
- NADPH + 2 H+ + (2E)-Decenoyl-[acp] ⇌ NADP + Decanoyl-ACP in the cytosol. Enoyl-[Acyl-Carrier-Protein] Reductase (Nadph) (N-C10:0) (EC 1.3.1.10, 2.3.1.85), encoded by ecle:ECNIH2_12385.
- (R)-3-Hydroxybutanoyl-[acyl-carrier protein] ⇌ But-2-enoyl-[acyl-carrier protein] + H2O in the cytosol. Crotonoyl-[Acyl-Carrier-Protein] Hydratase (EC 4.2.1.58), encoded by enc:ECL_00983 or eau:DI57_11060.
- Butyryl-ACP + NAD ⇌ NADH + 2 H+ + But-2-enoyl-[acyl-carrier protein] in the cytosol. 2enoyl-acp reductase (c4:0) (EC 1.3.1.9, 2.3.1.86), encoded by ecle:ECNIH2_12385 or stk:STP_0206 or echg:FY206_20085.
- NADPH + 2 H+ + But-2-enoyl-[acyl-carrier protein] ⇌ NADP + Butyryl-ACP in the cytosol. Enoyl-[Acyl-Carrier-Protein] Reductase (Nadph) (N-C4:0) (EC 1.3.1.10), encoded by ecle:ECNIH2_12385.
- D-3-Hydroxydodecanoyl-[acp] ⇌ (2E)-Dodecenoyl-[acp] + H2O in the cytosol. Fatty-Acid Synthase (EC 2.3.1.85, 2.3.1.86, 4.2.1.58), encoded by enc:ECL_00983 or eau:DI57_11060.
- NAD + Dodecanoyl-ACP ⇌ NADH + 2 H+ + (2E)-Dodecenoyl-[acp] in the cytosol. Trans Dodec-2-Enoyl-[Acp] Reductase (EC 1.3.1.9, 2.3.1.86), encoded by ecle:ECNIH2_12385 or stk:STP_0206 or echg:FY206_20085.
- NADPH + 2 H+ + (2E)-Dodecenoyl-[acp] ⇌ NADP + Dodecanoyl-ACP in the cytosol. Enoyl-[Acyl-Carrier-Protein] Reductase (Nadph) (N-C12:0) (EC 1.3.1.10, 1.3.1.39, 2.3.1.85), encoded by ecle:ECNIH2_12385.
- HMA ⇌ (2E)-Tetradecenoyl-[acp] + H2O in the cytosol. Fatty-Acid Synthase (EC 2.3.1.85, 2.3.1.86, 4.2.1.59), encoded by enc:ECL_00983 or eau:DI57_11060.
- Myristoyl-ACP + NAD ⇌ NADH + 2 H+ + (2E)-Tetradecenoyl-[acp] in the cytosol. C-acyltransferase(decarboxylating, oxoacyl- and enoyl-reducing) (EC 1.3.1.9, 2.3.1.86), encoded by ecle:ECNIH2_12385 or stk:STP_0206 or echg:FY206_20085.
- NADP + Myristoyl-ACP ⇌ NADPH + 2 H+ + (2E)-Tetradecenoyl-[acp] in the cytosol. C-acyltransferase(decarboxylating, oxoacyl- and enoyl-reducing and (EC 1.3.1.10, 2.3.1.85), encoded by ecle:ECNIH2_12385.
- 2 H+ + R-3-hydroxypalmitoyl-acyl-carrierprotein- ⇌ (2E)-Hexadecenoyl-[acp] + H2O in the cytosol. Fatty-Acid Synthase (EC 2.3.1.85, 2.3.1.86, 4.2.1.61), encoded by enc:ECL_00983 or eau:DI57_11060.
- NADPH + H+ + (2E)-Hexadecenoyl-[acp] ⇌ hexadecanoyl-acp + NADP in the cytosol. Hexadecanoyl-[Acyl-Carrier Protein:Malonyl-Coa (EC 1.3.1.10, 2.3.1.85), encoded by ecle:ECNIH2_12385.
- NAD + hexadecanoyl-acp ⇌ NADH + H+ + (2E)-Hexadecenoyl-[acp] in the cytosol. 2enoyl-acp reductase (c16:0) (EC 1.3.1.9, 2.3.1.86), encoded by ecle:ECNIH2_12385 or stk:STP_0206 or echg:FY206_20085.
- Palmitate + ATP + CoA → PPi + AMP + H+ + Palmitoyl-CoA in the cytosol. Acyl-Coenzyme A Ligase (EC 6.2.1.3), encoded by echg:FY206_15915 or echg:FY206_14515 or bgm:CAL15_20670 or echg:FY206_03215 or atm:ANT_28660.